A KEGG organism pathway
Organism: Microvirga thermotolerans (Prokaryotes > Bacteria > Alphaproteobacteria > Microvirga)
Projected from a reference pathway through KEGG orthologs, so not all of it need apply to this organism.

Reaction sequence 1:
Step 1: L-Glutamate => L-Glutamyl 5-phosphate. ATP + L-Glutamate <=> ADP + L-Glutamyl 5-phosphate (R00239, EC 2.7.2.11). Catalysed by glutamate 5-kinase: GDR74_03305.
Step 2: L-Glutamyl 5-phosphate => L-Glutamate 5-semialdehyde. L-Glutamate 5-semialdehyde + Orthophosphate + NADP+ <=> L-Glutamyl 5-phosphate + NADPH + H+ (R03313, EC 1.2.1.41). Catalysed by glutamate-5-semialdehyde dehydrogenase: GDR74_03315.
Step 3: L-Glutamate 5-semialdehyde <=> (S)-1-Pyrroline-5-carboxylate. L-Glutamate 5-semialdehyde <=> (S)-1-Pyrroline-5-carboxylate + H2O (R03314). Non-enzymatic.
Step 4: (S)-1-Pyrroline-5-carboxylate <=> L-Proline. L-Proline + NADP+ <=> (S)-1-Pyrroline-5-carboxylate + NADPH + H+ (R01251, EC 1.5.1.2). Catalysed by pyrroline-5-carboxylate reductase: GDR74_14135.

Reaction sequence 2:
Step 1: L-Arginine => L-Ornithine. L-Arginine + H2O <=> L-Ornithine + Urea (R00551, EC 3.5.3.1). Catalysed by arginase: rocF (GDR74_05810).
Step 2: L-Ornithine => Putrescine. L-Ornithine <=> Putrescine + CO2 (R00670, EC 4.1.1.17). Catalysed by ornithine decarboxylase: GDR74_03635.

Reaction sequence 3:
Step 1: L-Proline => (S)-1-Pyrroline-5-carboxylate. L-Proline + Quinone <=> (S)-1-Pyrroline-5-carboxylate + Hydroquinone (R01253, EC 1.5.5.2). Catalysed by RHH-type transcriptional regulator, proline utilization regulon repressor / proline dehydrogenase / delta 1-pyrroline-5-carboxylate dehydrogenase: putA (GDR74_02605).
Step 2: (S)-1-Pyrroline-5-carboxylate <=> L-Glutamate 5-semialdehyde. L-Glutamate 5-semialdehyde <=> (S)-1-Pyrroline-5-carboxylate + H2O (R03314). Non-enzymatic.
Step 3: L-Glutamate 5-semialdehyde => L-Glutamate. L-Glutamate 5-semialdehyde + NADP+ + H2O <=> L-Glutamate + NADPH + H+ (R13148, EC 1.2.1.88). Catalysed by RHH-type transcriptional regulator, proline utilization regulon repressor / proline dehydrogenase / delta 1-pyrroline-5-carboxylate dehydrogenase: putA.

Reaction sequence 4 (genes listed for only part of it):
Step 1: Putrescine => N-Acetylputrescine. Reaction R01156. No gene is listed for this step.
Step 2: N-Acetylputrescine => N4-Acetylaminobutanal. N-Acetylputrescine + H2O + Oxygen <=> N4-Acetylaminobutanal + Ammonia + Hydrogen peroxide (R04025, EC 1.4.3.4). Catalysed by monoamine oxidase: GDR74_05735.
Step 3: N4-Acetylaminobutanal => 4-Acetamidobutanoate. N4-Acetylaminobutanal + NAD+ + H2O <=> 4-Acetamidobutanoate + NADH + H+ (R05050, EC 1.2.1.3). Catalysed by aldehyde dehydrogenase (NAD+): GDR74_08010.
Step 4: 4-Acetamidobutanoate => 4-Aminobutanoate. Reaction R01987. No gene is listed for this step.

Further reactions:
* gamma-L-Glutamylputrescine => gamma-Glutamyl-gamma-aminobutyraldehyde. gamma-L-Glutamylputrescine + H2O + Oxygen <=> gamma-Glutamyl-gamma-aminobutyraldehyde + Ammonia + Hydrogen peroxide (R07415, EC 1.4.3.-). Catalysed by gamma-glutamylputrescine oxidase: GDR74_04845.
* (S)-1-Pyrroline-5-carboxylate <=> L-Proline. L-Proline + NAD+ <=> (S)-1-Pyrroline-5-carboxylate + NADH + H+ (R01248, EC 1.5.1.2). Catalysed by pyrroline-5-carboxylate reductase: GDR74_14135.
* 4-Guanidinobutanamide => 4-Guanidinobutanoate. 4-Guanidinobutanamide + H2O <=> 4-Guanidinobutanoate + Ammonia (R03180, EC 3.5.1.4). Catalysed by amidase: GDR74_03010.
* 4-Aminobutyraldehyde => 4-Aminobutanoate. 4-Aminobutyraldehyde + NADP+ + H2O <=> 4-Aminobutanoate + NADPH + H+ (R01986, EC 1.2.1.3). Catalysed by aldehyde dehydrogenase (NAD+): GDR74_08010.
* 4-Aminobutyraldehyde => 4-Aminobutanoate. 4-Aminobutyraldehyde + NAD+ + H2O <=> 4-Aminobutanoate + NADH + H+ (R02549, EC 1.2.1.19, 1.2.1.3). Catalysed by aldehyde dehydrogenase (NAD+): GDR74_08010; aminobutyraldehyde dehydrogenase: GDR74_15580.
* Creatinine <=> Creatine. Creatinine + H2O <=> Creatine (R01884, EC 3.5.2.10). Catalysed by creatinine amidohydrolase: GDR74_02290, GDR74_03135.
* L-Glutamate 5-semialdehyde => L-Glutamate. L-Glutamate 5-semialdehyde + NAD+ + H2O <=> L-Glutamate + NADH + H+ (R00245, EC 1.2.1.88). Catalysed by RHH-type transcriptional regulator, proline utilization regulon repressor / proline dehydrogenase / delta 1-pyrroline-5-carboxylate dehydrogenase: putA.
* (S)-1-Pyrroline-5-carboxylate => L-Glutamate. (S)-1-Pyrroline-5-carboxylate + NAD+ + 2 H2O <=> L-Glutamate + NADH + H+ (R00707, EC 1.2.1.88). Catalysed by RHH-type transcriptional regulator, proline utilization regulon repressor / proline dehydrogenase / delta 1-pyrroline-5-carboxylate dehydrogenase: putA.
* L-1-Pyrroline-3-hydroxy-5-carboxylate => Hydroxyproline. Hydroxyproline + NAD+ <=> L-1-Pyrroline-3-hydroxy-5-carboxylate + NADH + H+ (R03291, EC 1.5.1.2). Catalysed by pyrroline-5-carboxylate reductase: GDR74_14135.
* L-1-Pyrroline-3-hydroxy-5-carboxylate => Hydroxyproline. Hydroxyproline + NADP+ <=> L-1-Pyrroline-3-hydroxy-5-carboxylate + NADPH + H+ (R03293, EC 1.5.1.2). Catalysed by pyrroline-5-carboxylate reductase: GDR74_14135.
* L-4-Hydroxyglutamate semialdehyde => L-erythro-4-Hydroxyglutamate. L-erythro-4-Hydroxyglutamate + NADH + H+ <=> L-4-Hydroxyglutamate semialdehyde + NAD+ + H2O (R05051, EC 1.2.1.88). Catalysed by RHH-type transcriptional regulator, proline utilization regulon repressor / proline dehydrogenase / delta 1-pyrroline-5-carboxylate dehydrogenase: putA.
* L-erythro-4-Hydroxyglutamate => (4R)-4-Hydroxy-2-oxoglutarate. L-erythro-4-Hydroxyglutamate + 2-Oxoglutarate <=> (4R)-4-Hydroxy-2-oxoglutarate + L-Glutamate (R05052, EC 2.6.1.1). Catalysed by aspartate aminotransferase: GDR74_13955.
* L-erythro-4-Hydroxyglutamate => (4R)-4-Hydroxy-2-oxoglutarate. D-Aspartate + (4R)-4-Hydroxy-2-oxoglutarate <=> Oxaloacetate + L-erythro-4-Hydroxyglutamate (R05053, EC 2.6.1.21). Catalysed by D-alanine transaminase: GDR74_14805.
* L-1-Pyrroline-3-hydroxy-5-carboxylate => L-erythro-4-Hydroxyglutamate. L-1-Pyrroline-3-hydroxy-5-carboxylate + NAD+ + 2 H2O <=> L-erythro-4-Hydroxyglutamate + NADH + H+ (R04444, EC 1.2.1.88). Catalysed by RHH-type transcriptional regulator, proline utilization regulon repressor / proline dehydrogenase / delta 1-pyrroline-5-carboxylate dehydrogenase: putA.
* L-1-Pyrroline-3-hydroxy-5-carboxylate => L-erythro-4-Hydroxyglutamate. L-1-Pyrroline-3-hydroxy-5-carboxylate + NADP+ + 2 H2O <=> L-erythro-4-Hydroxyglutamate + NADPH + H+ (R04445, EC 1.2.1.88). Catalysed by RHH-type transcriptional regulator, proline utilization regulon repressor / proline dehydrogenase / delta 1-pyrroline-5-carboxylate dehydrogenase: putA.
* L-Ornithine <=> L-Proline. L-Ornithine <=> L-Proline + Ammonia (R00671, EC 4.3.1.12). Catalysed by ornithine cyclodeaminase: GDR74_05805.
* Peptide => L-Proline. Peptide + H2O <=> L-Proline + Peptide (R00135, EC 3.4.11.5). Catalysed by proline iminopeptidase: pip (GDR74_15325), pip (GDR74_10405).

Name of this pathway: Arginine and proline metabolism - Microvirga thermotolerans
KEGG pathway mico00330
Class: Metabolism > Amino acid metabolism

Modules complete in this genome:
* Polyamine biosynthesis, arginine => ornithine => putrescine (M00134)
* Proline biosynthesis, glutamate => proline (M00015)
* Proline degradation, proline => glutamate (M00970)
